# Tryptophan metabolism - Candidatus Methylospira mobilis
KEGG pathway mmob00380
Organism: Candidatus Methylospira mobilis (Prokaryotes > Bacteria > other Gammaproteobacteria > Methylospira)
The steps and any description are KEGG's general ones. This genome's genes are matched to them by orthology.
Class: Metabolism > Amino acid metabolism

[Reactions]
  5-Hydroxy-L-tryptophan => Serotonin. 5-Hydroxy-L-tryptophan <=> Serotonin + CO2 (R02701, EC 4.1.1.28). Catalysed by aromatic-L-amino-acid/L-tryptophan decarboxylase: F6R98_15630.
  L-Tryptophan => Tryptamine. L-Tryptophan <=> Tryptamine + CO2 (R00685, EC 4.1.1.105, 4.1.1.28). Catalysed by aromatic-L-amino-acid/L-tryptophan decarboxylase: F6R98_15630.
  3-Hydroxyanthranilate => Cinnavalininate. 2 3-Hydroxyanthranilate + 4 Oxygen <=> Cinnavalininate + 2 Superoxide + 2 Hydrogen peroxide + 2 H+ (R02670, EC 1.11.1.6). Catalysed by catalase: F6R98_11590.
  3-Indoleacetonitrile => Indole-3-acetate. 3-Indoleacetonitrile + 2 H2O <=> Indole-3-acetate + Ammonia (R03093, EC 3.5.5.1). Catalysed by nitrilase: F6R98_05965.
  2-Oxoadipate => Glutaryl-CoA. 2-Oxoadipate + CoA + NAD+ <=> Glutaryl-CoA + CO2 + NADH + H+ (R01933, EC 1.2.1.-). Catalysed by dihydrolipoyl dehydrogenase: lpdA (F6R98_01945); 2-oxoglutarate dehydrogenase E2 component (dihydrolipoamide succinyltransferase): odhB (F6R98_02375).
  Acetoacetyl-CoA => Acetyl-CoA. 2 Acetyl-CoA <=> CoA + Acetoacetyl-CoA (R00238, EC 2.3.1.9). Catalysed by acetyl-CoA C-acetyltransferase: F6R98_11955.
  5-Hydroxykynurenine => 5-Hydroxykynurenamine. 5-Hydroxykynurenamine + CO2 <=> 5-Hydroxykynurenine (R04909, EC 4.1.1.28). Catalysed by aromatic-L-amino-acid/L-tryptophan decarboxylase: F6R98_15630.
